A KEGG organism pathway
Organism: Vallitalea pronyensis (Prokaryotes > Bacteria > Clostridia > Vallitalea)
Derived from the reference map by orthology, which does not show that the pathway is active here.

Reaction sequence 1
(1) D-Fructose 6-phosphate => D-Glucosamine 6-phosphate. L-Glutamine + D-Fructose 6-phosphate <=> L-Glutamate + D-Glucosamine 6-phosphate (R00768, EC 2.6.1.16). Catalysed by glutamine---fructose-6-phosphate transaminase (isomerizing): glmS (HZI73_04400).
(2) D-Glucosamine 6-phosphate <=> alpha-D-Glucosamine 1-phosphate. alpha-D-Glucosamine 1-phosphate <=> D-Glucosamine 6-phosphate (R02060, EC 5.4.2.10). Catalysed by phosphoglucosamine mutase: HZI73_04395.
(3) alpha-D-Glucosamine 1-phosphate => N-Acetyl-alpha-D-glucosamine 1-phosphate. Acetyl-CoA + alpha-D-Glucosamine 1-phosphate <=> CoA + N-Acetyl-alpha-D-glucosamine 1-phosphate (R05332, EC 2.3.1.157). Catalysed by bifunctional UDP-N-acetylglucosamine pyrophosphorylase / glucosamine-1-phosphate N-acetyltransferase: glmU (HZI73_00245).
(4) N-Acetyl-alpha-D-glucosamine 1-phosphate => UDP-N-acetyl-alpha-D-glucosamine. UTP + N-Acetyl-alpha-D-glucosamine 1-phosphate <=> Diphosphate + UDP-N-acetyl-alpha-D-glucosamine (R00416, EC 2.7.7.23). Catalysed by bifunctional UDP-N-acetylglucosamine pyrophosphorylase / glucosamine-1-phosphate N-acetyltransferase: glmU; UDP-N-acetylglucosamine pyrophosphorylase: HZI73_23830.
(5) UDP-N-acetyl-alpha-D-glucosamine => UDP-N-acetyl-3-(1-carboxyvinyl)-D-glucosamine. Phosphoenolpyruvate + UDP-N-acetyl-alpha-D-glucosamine <=> UDP-N-acetyl-3-(1-carboxyvinyl)-D-glucosamine + Orthophosphate (R00660, EC 2.5.1.7). Catalysed by UDP-N-acetylglucosamine 1-carboxyvinyltransferase: HZI73_02910, murA (HZI73_13315).
(6) UDP-N-acetyl-3-(1-carboxyvinyl)-D-glucosamine => UDP-N-acetylmuramate. UDP-N-acetylmuramate + NAD+ <=> UDP-N-acetyl-3-(1-carboxyvinyl)-D-glucosamine + NADH + H+ (R03191, EC 1.3.1.98). Catalysed by UDP-N-acetylmuramate dehydrogenase: murB (HZI73_23200). Alternatively: UDP-N-acetylmuramate + NADP+ <=> UDP-N-acetyl-3-(1-carboxyvinyl)-D-glucosamine + NADPH + H+ (R03192, EC 1.3.1.98). Catalysed by UDP-N-acetylmuramate dehydrogenase: murB.

Reaction sequence 2
(1) alpha-D-Glucose => alpha-D-Glucose 6-phosphate. ATP + alpha-D-Glucose <=> ADP + alpha-D-Glucose 6-phosphate (R01786, EC 2.7.1.2). Catalysed by glucokinase: HZI73_23405.
(2) alpha-D-Glucose 6-phosphate <=> D-Glucose 1-phosphate. D-Glucose 1-phosphate <=> alpha-D-Glucose 6-phosphate (R00959, EC 5.4.2.2). Catalysed by phosphoglucomutase: HZI73_03410.
(3) D-Glucose 1-phosphate <=> UDP-glucose. UTP + D-Glucose 1-phosphate <=> Diphosphate + UDP-glucose (R00289, EC 2.7.7.9). Catalysed by UTP--glucose-1-phosphate uridylyltransferase: galU (HZI73_03495).

Reaction sequence 3
(1) alpha-D-Galactose => alpha-D-Galactose 1-phosphate. ATP + alpha-D-Galactose <=> ADP + alpha-D-Galactose 1-phosphate (R01092, EC 2.7.1.6). Catalysed by galactokinase: HZI73_02820, HZI73_23835.
(2) alpha-D-Galactose 1-phosphate <=> UDP-alpha-D-galactose. UDP-glucose + alpha-D-Galactose 1-phosphate <=> D-Glucose 1-phosphate + UDP-alpha-D-galactose (R00955, EC 2.7.7.12). Catalysed by UDPglucose--hexose-1-phosphate uridylyltransferase: galT (HZI73_02830).

Reaction sequence 4
(1) UDP-glucose => UDP-glucuronate. UDP-glucose + H2O + 2 NAD+ <=> UDP-glucuronate + 2 NADH + 2 H+ (R00286, EC 1.1.1.22). Catalysed by UDPglucose 6-dehydrogenase: HZI73_18910, HZI73_23150.
(2) UDP-glucuronate <=> UDP-D-galacturonate (R01385, EC 5.1.3.6). Catalysed by UDP-glucuronate 4-epimerase: HZI73_21770.

Further reactions
1,6-Anhydro-N-acetyl-beta-muramate => N-Acetylmuramic acid 6-phosphate. ATP + 1,6-Anhydro-N-acetyl-beta-muramate + H2O <=> ADP + N-Acetylmuramic acid 6-phosphate (R12755, EC 2.7.1.170). Catalysed by anhydro-N-acetylmuramic acid kinase: HZI73_12325.
D-Fructose 6-phosphate <=> D-Mannose 6-phosphate. D-Mannose 6-phosphate <=> D-Fructose 6-phosphate (R00772, EC 5.3.1.8). Catalysed by mannose-6-phosphate isomerase: manA (HZI73_03270).
UDP-glucose <=> UDP-alpha-D-galactose (R00291, EC 5.1.3.2). Catalysed by UDP-glucose 4-epimerase: galE (HZI73_02825), galE (HZI73_23820).
D-Glucosamine 6-phosphate => D-Fructose 6-phosphate. D-Glucosamine 6-phosphate + H2O <=> D-Fructose 6-phosphate + Ammonia (R00765, EC 3.5.99.6). Catalysed by glucosamine-6-phosphate deaminase: nagB (HZI73_20030).
UDP-N-acetyl-alpha-D-glucosamine <=> UDP-N-acetyl-D-galactosamine (R00418, EC 5.1.3.7). Catalysed by UDP-N-acetylglucosamine/UDP-N-acetyl-alpha-D-glucosaminouronate 4-epimerase: HZI73_06420.
UDP-N-acetyl-alpha-D-glucosamine <=> UDP-N-acetyl-D-mannosamine (R00420, EC 5.1.3.14). Catalysed by UDP-N-acetylglucosamine 2-epimerase (non-hydrolysing): wecB (HZI73_00665).
Chitin => N-Acetyl-D-glucosamine. Chitin + H2O <=> N-Acetyl-D-glucosamine + Chitin (R01206, EC 3.2.1.14). Catalysed by chitinase: HZI73_08350, HZI73_09360, HZI73_15230.
N-Acetyl-D-mannosamine 6-phosphate <=> N-Acetyl-D-glucosamine 6-phosphate. N-Acetyl-D-glucosamine 6-phosphate <=> N-Acetyl-D-mannosamine 6-phosphate (R02087, EC 5.1.3.9). Catalysed by N-acylglucosamine-6-phosphate 2-epimerase: HZI73_11975.
N-Acetyl-D-glucosamine 6-phosphate => D-Glucosamine 6-phosphate. N-Acetyl-D-glucosamine 6-phosphate + H2O <=> D-Glucosamine 6-phosphate + Acetate (R02059, EC 3.5.1.25). Catalysed by N-acetylglucosamine-6-phosphate deacetylase: nagA (HZI73_20035).
N-Acetyl-D-glucosamine => N-Acetyl-D-glucosamine 6-phosphate. Protein N(pi)-phospho-L-histidine + N-Acetyl-D-glucosamine <=> Protein histidine + N-Acetyl-D-glucosamine 6-phosphate (R05199, EC 2.7.1.193). Catalysed by sugar PTS system EIIA component: HZI73_08815, HZI73_17295; N-acetylglucosamine PTS system EIICBA or EIICB component: HZI73_08810, HZI73_17300.
Chitin => Chitobiose. Chitin + H2O <=> Chitobiose + Chitin (R02334, EC 3.2.1.14). Catalysed by chitinase: HZI73_08350, HZI73_09360, HZI73_15230.
Chitobiose => N-Acetyl-D-glucosamine. Chitobiose + H2O <=> 2 N-Acetyl-D-glucosamine (R00022, EC 3.2.1.52). Catalysed by beta-N-acetylhexosaminidase: HZI73_12315, nagZ (HZI73_12330), HZI73_18715.
N-Acetylmuramic acid 6-phosphate <=> N-Acetyl-D-glucosamine 6-phosphate. (R)-Lactate + N-Acetyl-D-glucosamine 6-phosphate <=> N-Acetylmuramic acid 6-phosphate + H2O (R08555, EC 4.2.1.126). Catalysed by N-acetylmuramic acid 6-phosphate etherase: murQ (HZI73_08390).
N-Acetylmuramate => N-Acetylmuramic acid 6-phosphate. N-Acetylmuramate + Protein N(pi)-phospho-L-histidine <=> N-Acetylmuramic acid 6-phosphate + Protein histidine (R08559, EC 2.7.1.192). Catalysed by sugar PTS system EIIA component: HZI73_08815, HZI73_17295.
alpha-D-Glucose 6-phosphate <=> beta-D-Fructose 6-phosphate (R02740, EC 5.3.1.9). Catalysed by glucose-6-phosphate isomerase: HZI73_01155.
alpha-D-Glucose 6-phosphate <=> D-Fructose 6-phosphate (R13199, EC 5.3.1.9). Catalysed by glucose-6-phosphate isomerase: HZI73_01155.
D-Glucose 1-phosphate <=> ADP-glucose. ATP + D-Glucose 1-phosphate <=> Diphosphate + ADP-glucose (R00948, EC 2.7.7.27). Catalysed by glucose-1-phosphate adenylyltransferase: glgD (HZI73_00255), HZI73_00260.
D-Glucose 1-phosphate => dTDP-glucose. dTTP + D-Glucose 1-phosphate <=> Diphosphate + dTDP-glucose (R02328, EC 2.7.7.24). Catalysed by glucose-1-phosphate thymidylyltransferase: rfbA (HZI73_21890).
1,4-beta-D-Xylan => D-Xylose. D-Xylose + 1,4-beta-D-Xylan <=> 1,4-beta-D-Xylan + H2O (R01433, EC 3.2.1.37). Catalysed by xylan 1,4-beta-xylosidase: HZI73_07950, HZI73_10770, HZI73_24275; xylan 1,4-beta-xylosidase: HZI73_10830.
D-Fructose => D-Fructose 6-phosphate. ATP + D-Fructose <=> ADP + D-Fructose 6-phosphate (R00760, EC 2.7.1.4). Catalysed by fructokinase: HZI73_17805.
D-Glucose => alpha-D-Glucose 6-phosphate. Protein N(pi)-phospho-L-histidine + D-Glucose <=> Protein histidine + alpha-D-Glucose 6-phosphate (R02738, EC 2.7.1.199). Catalysed by sugar PTS system EIIA component: HZI73_08815, HZI73_17295.

The pathway described above: Amino sugar and nucleotide sugar metabolism - Vallitalea pronyensis
KEGG pathway vpy00520
Class: Metabolism > Glycan biosynthesis and metabolism

Modules complete in this genome
UDP-Glc biosynthesis, Glc => UDP-Glc (M00549)
UDP-Gal biosynthesis, Gal => UDP-Gal (M00554)
UDP-GlcNAc biosynthesis, prokaryotes, Fru-6P => UDP-GlcNAc (M00909)
UDP-MurNAc biosynthesis, Fru-6P => UDP-MurNAc (M00995)
UDP-GlcA/GalA biosynthesis, UDP-Glc => UDP-GlcA => UDP-GalA (M00999)
